Pathway: Folate biosynthesis - Yarrowia lipolytica
KEGG pathway yli00790
Organism: Yarrowia lipolytica (Eukaryotes > Fungi > Ascomycetes > Dipodascomycetes)
Derived from the reference map by orthology, which does not show that the pathway is active here.
Class: Metabolism > Metabolism of cofactors and vitamins

Tetrahydrofolate biosynthesis, GTP => THF (module M00126, partly present):
1. GTP => Formamidopyrimidine nucleoside triphosphate. GTP + H2O <=> Formamidopyrimidine nucleoside triphosphate (R00428, EC 3.5.4.16). Catalysed by GTP cyclohydrolase IA: YALI0A10310g.
2. Formamidopyrimidine nucleoside triphosphate => 2,5-Diaminopyrimidine nucleoside triphosphate. Formamidopyrimidine nucleoside triphosphate + H2O <=> 2,5-Diaminopyrimidine nucleoside triphosphate + Formate (R05046, EC 3.5.4.16). Catalysed by GTP cyclohydrolase IA: YALI0A10310g.
3. 2,5-Diaminopyrimidine nucleoside triphosphate <=> 2,5-Diamino-6-(5'-triphosphoryl-3',4'-trihydroxy-2'-oxopentyl)-amino-4-oxopyrimidine (R05048, EC 3.5.4.16). Catalysed by GTP cyclohydrolase IA: YALI0A10310g.
4. 2,5-Diamino-6-(5'-triphosphoryl-3',4'-trihydroxy-2'-oxopentyl)-amino-4-oxopyrimidine => 7,8-Dihydroneopterin 3'-triphosphate. 7,8-Dihydroneopterin 3'-triphosphate + H2O <=> 2,5-Diamino-6-(5'-triphosphoryl-3',4'-trihydroxy-2'-oxopentyl)-amino-4-oxopyrimidine (R04639, EC 3.5.4.16). Catalysed by GTP cyclohydrolase IA: YALI0A10310g.
5. 7,8-Dihydroneopterin 3'-triphosphate => Dihydroneopterin phosphate. Reaction R04638. No gene is listed for this step.
6. Dihydroneopterin phosphate => 7,8-Dihydroneopterin. Reaction R04621. No gene is listed for this step.
Alternative to steps 5-6: 7,8-Dihydroneopterin 3'-triphosphate => 7,8-Dihydroneopterin. 7,8-Dihydroneopterin 3'-triphosphate + 3 H2O <=> 7,8-Dihydroneopterin + 3 Orthophosphate (R04620, EC 3.1.3.1). Catalysed by alkaline phosphatase: YALI0F16709g.
7. 7,8-Dihydroneopterin => 6-(Hydroxymethyl)-7,8-dihydropterin. 7,8-Dihydroneopterin <=> Glycolaldehyde + 6-(Hydroxymethyl)-7,8-dihydropterin (R03504, EC 4.1.2.25). Catalysed by dihydroneopterin aldolase / 2-amino-4-hydroxy-6-hydroxymethyldihydropteridine diphosphokinase / dihydropteroate synthase: YALI0A02541g.
8. 6-(Hydroxymethyl)-7,8-dihydropterin => 6-Hydroxymethyl-7,8-dihydropterin diphosphate. ATP + 6-(Hydroxymethyl)-7,8-dihydropterin <=> AMP + 6-Hydroxymethyl-7,8-dihydropterin diphosphate (R03503, EC 2.7.6.3). Catalysed by dihydroneopterin aldolase / 2-amino-4-hydroxy-6-hydroxymethyldihydropteridine diphosphokinase / dihydropteroate synthase: YALI0A02541g.
9. From the product of step 7: 6-(Hydroxymethyl)-7,8-dihydropterin => Dihydropteroate. 6-(Hydroxymethyl)-7,8-dihydropterin + 4-Aminobenzoate <=> Dihydropteroate + H2O (R03066, EC 2.5.1.15). Catalysed by dihydroneopterin aldolase / 2-amino-4-hydroxy-6-hydroxymethyldihydropteridine diphosphokinase / dihydropteroate synthase: YALI0A02541g.
10. From the product of step 8: 6-Hydroxymethyl-7,8-dihydropterin diphosphate => Dihydropteroate. 6-Hydroxymethyl-7,8-dihydropterin diphosphate + 4-Aminobenzoate <=> Diphosphate + Dihydropteroate (R03067, EC 2.5.1.15). Catalysed by dihydroneopterin aldolase / 2-amino-4-hydroxy-6-hydroxymethyldihydropteridine diphosphokinase / dihydropteroate synthase: YALI0A02541g.
11. Dihydropteroate => Dihydrofolate. ATP + Dihydropteroate + L-Glutamate <=> ADP + Orthophosphate + Dihydrofolate (R02237, EC 6.3.2.12, 6.3.2.17). Catalysed by folylpolyglutamate synthase: YALI0E24497g; dihydrofolate synthase: YALI0A10032g.
12. Dihydrofolate <=> Tetrahydrofolate. Tetrahydrofolate + NAD+ <=> Dihydrofolate + NADH + H+ (R00936, EC 1.5.1.3). Catalysed by dihydrofolate reductase: YALI0C12771g. Alternatively: Tetrahydrofolate + NADP+ <=> Dihydrofolate + NADPH + H+ (R00939, EC 1.5.1.3). Catalysed by dihydrofolate reductase: YALI0C12771g.

Further reactions:
GTP => 2,5-Diamino-6-(5-phospho-D-ribosylamino)pyrimidin-4(3H)-one. GTP + 4 H2O <=> Formate + 2,5-Diamino-6-(5-phospho-D-ribosylamino)pyrimidin-4(3H)-one + 2 Orthophosphate (R00425, EC 3.5.4.25). Catalysed by GTP cyclohydrolase II: YALI0E02288g.
Dihydrofolate <=> Folate. Dihydrofolate + NAD+ <=> Folate + NADH + H+ (R02235, EC 1.5.1.3). Catalysed by dihydrofolate reductase: YALI0C12771g.
Folate => Tetrahydrofolate. Tetrahydrofolate + 2 NAD+ <=> Folate + 2 NADH + 2 H+ (R00937, EC 1.5.1.3). Catalysed by dihydrofolate reductase: YALI0C12771g.
Tetrahydrofolate <=> THF-L-glutamate. ATP + Tetrahydrofolate + L-Glutamate <=> ADP + Orthophosphate + THF-L-glutamate (R00942, EC 6.3.2.17). Catalysed by folylpolyglutamate synthase: YALI0E24497g.
Folate => Tetrahydrofolate. Tetrahydrofolate + 2 NADP+ <=> Folate + 2 NADPH + 2 H+ (R00940, EC 1.5.1.3). Catalysed by dihydrofolate reductase: YALI0C12771g.
Dihydrofolate <=> Folate. Dihydrofolate + NADP+ <=> Folate + NADPH + H+ (R02236, EC 1.5.1.3). Catalysed by dihydrofolate reductase: YALI0C12771g.
4a-Hydroxytetrahydrobiopterin => Dihydrobiopterin. 4a-Hydroxytetrahydrobiopterin <=> Dihydrobiopterin + H2O (R04734, EC 4.2.1.96). Catalysed by 4a-hydroxytetrahydrobiopterin dehydratase: YALI0F19998g.
7,8-Dihydrobiopterin => Tetrahydrobiopterin. Tetrahydrobiopterin + NADP+ <=> 7,8-Dihydrobiopterin + NADPH + H+ (R11765, EC 1.5.1.3). Catalysed by dihydrofolate reductase: YALI0C12771g.
Chorismate => 4-Amino-4-deoxychorismate. Chorismate + L-Glutamine <=> 4-Amino-4-deoxychorismate + L-Glutamate (R01716, EC 2.6.1.85). Catalysed by para-aminobenzoate synthetase: YALI0A05379g.
4-Amino-4-deoxychorismate => 4-Aminobenzoate. 4-Amino-4-deoxychorismate <=> 4-Aminobenzoate + Pyruvate (R05553, EC 4.1.3.38). Catalysed by 4-amino-4-deoxychorismate lyase: YALI0D16269g, YALI0C20141g.
THF-polyglutamate <=> THF-polyglutamate. ATP + THF-polyglutamate(n) + L-Glutamate <=> ADP + Orthophosphate + THF-polyglutamate(n+1) (R04241, EC 6.3.2.17). Catalysed by folylpolyglutamate synthase: YALI0E24497g.
